beta-Alanine metabolism - Clostridium botulinum B1 Okra
KEGG pathway cbb00410
Organism: Clostridium botulinum B1 Okra (Prokaryotes > Bacteria > Clostridia > Clostridium)
Derived from the reference map by orthology, which does not show that the pathway is active here.
Class: Metabolism > Metabolism of other amino acids

[Pyrimidine degradation, uracil => beta-alanine, thymine => 3-aminoisobutanoate (module M00046, complete in this genome)]
1) Uracil <=> 5,6-Dihydrouracil. 5,6-Dihydrouracil + NAD+ <=> Uracil + NADH + H+ (R00977, EC 1.3.1.1). Catalysed by dihydropyrimidine dehydrogenase (NAD+) subunit PreT: CLD_1755; dihydropyrimidine dehydrogenase (NAD+) subunit PreA: CLD_1756.
2) 5,6-Dihydrouracil <=> 3-Ureidopropionate. 5,6-Dihydrouracil + H2O <=> 3-Ureidopropionate (R02269, EC 3.5.2.2). Catalysed by dihydropyrimidinase: hydA (CLD_1656).
3) 3-Ureidopropionate <=> beta-Alanine. 3-Ureidopropionate + H2O <=> beta-Alanine + CO2 + Ammonia (R00905, EC 3.5.1.6). Catalysed by beta-ureidopropionase / N-carbamoyl-L-amino-acid hydrolase: atcC (CLD_0128).
4) New starting compound: Thymine => (R)-5,6-Dihydrothymine. (R)-5,6-Dihydrothymine + NAD+ <=> Thymine + NADH + H+ (R11026, EC 1.3.1.1). Catalysed by dihydropyrimidine dehydrogenase (NAD+) subunit PreT: CLD_1755; dihydropyrimidine dehydrogenase (NAD+) subunit PreA: CLD_1756.
5) (R)-5,6-Dihydrothymine => (R)-3-Ureidoisobutyrate. (R)-5,6-Dihydrothymine + H2O <=> (R)-3-Ureidoisobutyrate (R03055, EC 3.5.2.2). Catalysed by dihydropyrimidinase: hydA.
6) (R)-3-Ureidoisobutyrate => (R)-3-Amino-2-methylpropanoate. (R)-3-Ureidoisobutyrate + H2O <=> (R)-3-Amino-2-methylpropanoate + CO2 + Ammonia (R04666, EC 3.5.1.6). Catalysed by beta-ureidopropionase / N-carbamoyl-L-amino-acid hydrolase: atcC.

[Further reactions]
Propanoyl-CoA <=> Propenoyl-CoA. Electron-transferring flavoprotein + Propanoyl-CoA <=> Reduced electron-transferring flavoprotein + Propenoyl-CoA (R04432, EC 1.3.8.1). Catalysed by butyryl-CoA dehydrogenase: bcd (CLD_1332).
beta-Alanine => Pantothenate. ATP + (R)-Pantoate + beta-Alanine <=> AMP + Diphosphate + Pantothenate (R02473, EC 6.3.2.1). Catalysed by pantoate--beta-alanine ligase: panC (CLD_0319).
L-Aspartate => beta-Alanine. L-Aspartate <=> beta-Alanine + CO2 (R00489, EC 4.1.1.11, 4.1.1.15). Catalysed by aspartate 1-decarboxylase: panD (CLD_0320); glutamate decarboxylase: CLD_2710.
3-Aminopropanal => beta-Alanine. 3-Aminopropanal + NAD+ + H2O <=> beta-Alanine + NADH + H+ (R00904, EC 1.2.1.3). Catalysed by aldehyde dehydrogenase (NAD+): CLD_3461.
4-Aminobutyraldehyde => 4-Aminobutanoate. 4-Aminobutyraldehyde + NAD+ + H2O <=> 4-Aminobutanoate + NADH + H+ (R02549, EC 1.2.1.3). Catalysed by aldehyde dehydrogenase (NAD+): CLD_3461.

[Modules complete in this genome]
Pyrimidine degradation, uracil => beta-alanine, thymine => 3-aminoisobutanoate (M00046)
